Purine nucleoside salvage in Caenorhabditis tropicalis

Class: Purine metabolism. Proteins placed by automatic annotation (unreviewed entries).

Member: purine-nucleoside phosphorylase (EC 2.4.2.1). Genes: A0A1I7TQ82
  guanosine + phosphate = alpha-D-ribose 1-phosphate + guanine [RHEA:13233]
  inosine + phosphate = alpha-D-ribose 1-phosphate + hypoxanthine [RHEA:27646]
  2'-deoxyinosine + phosphate = 2-deoxy-alpha-D-ribose 1-phosphate + hypoxanthine [RHEA:27750]
  2'-deoxyguanosine + phosphate = 2-deoxy-alpha-D-ribose 1-phosphate + guanine [RHEA:27738]
